Organism: Zea mays Ky21
Source: MaizeGDB_E2P2_Ky21 E2P2 pathway table (computationally predicted pathway/genome database)

Steps:
1. thiosulfate + hydrogen cyanide => 2 H+ + sulfite + thiocyanate (EC 2.8.1.1; location: periplasm (sensu Gram-negative Bacteria), cytosol)
   enzyme: thiosulfate sulfurtransferase, encoded by Zm00031ab017780, Zm00031ab032930, Zm00031ab215870, Zm00031ab216260, Zm00031ab218430, Zm00031ab237730, Zm00031ab244010, Zm00031ab280060, Zm00031ab437870

Genes (9): Zm00031ab017780, Zm00031ab032930, Zm00031ab215870, Zm00031ab216260, Zm00031ab218430, Zm00031ab237730, Zm00031ab244010, Zm00031ab280060, Zm00031ab437870

Pathway name: thiosulfate disproportionation IV (rhodanese)

Identifier: PWY-5350
Pathway class: Thiosulfate Disproportionation
Evidence in the reference record: experimental

Summary (from the reference record of this pathway):
Cyanide may be produced in plants during a number of biochemical processes including cyanogenic glucoside degradation and ethylene biosynthesis I (plants) (rev in ). Cyanide is quite toxic and plants need mechanisms to protect themselves from this compound. β-cyanoalanine synthases appear to play a primary role in cyanide detoxification in plants (shown in the cyanide degradation pathway), however, other mechansims, such as the thiosulfanate disproportionation depicted in this pathway, may also be part of the cyanide detoxification process. Although the majority of cyanide may be actively metabolised by plants, cyanide may also contribute to the regulation of several plant processes such as ethylene biosynthesis, nitrate assimiliation, and seed germination. Arabidopsis plants have been shown to have thiosulfate sulfurtransferase activity that increases during the 5th and 6th week of the plant growth period [PMID 17408957]. Several sulfurtransferase enzymes have been shown to accept thiosulfate as a substrate in vitro, including ST1 (3-mercaptopyruvate sulfurtransferase), ST2 (3-mercaptopyruvate sulfurtransferase), and ST16 (sulfurtransferase), however, based on their low activity with this substrate, these are not good candidates for participating in this pathway in vivo [PMID 12482606, 10951223]. However, STR18 shows a high degree of activity in vitro [PMID 12482606] and its expression levels are only detectable in 5 and 6 week-old plants, closely matching the rise in thiosulfate sulfurtransferase activity observed in mature plants [PMID 17408957].
